Molybdopterin biosynthesis in Pelagibacterium luteolum

Class: Cofactor biosynthesis. Proteins placed by automatic annotation (unreviewed entries).

Member: molybdopterin synthase (EC 2.8.1.12). Genes: SAMN04487974_103216 (A0A1G7UQM2)
  2 [molybdopterin-synthase sulfur-carrier protein]-C-terminal-Gly-aminoethanethioate + cyclic pyranopterin phosphate + H2O = molybdopterin + 2 [molybdopterin-synthase sulfur-carrier protein]-C-terminal Gly-Gly + 2 H(+) [RHEA:26333]
Member: molybdopterin molybdotransferase (EC 2.10.1.1). Genes: SAMN04487974_10834 (A0A1G7X102)
  adenylyl-molybdopterin + molybdate = Mo-molybdopterin + AMP + H(+) [RHEA:35047]
Member: GTP 3',8-cyclase (EC 4.1.99.22). Genes: moaA (SAMN04487974_10298, A0A1G7TGA9)
  GTP + AH2 + S-adenosyl-L-methionine = (8S)-3',8-cyclo-7,8-dihydroguanosine 5'-triphosphate + 5'-deoxyadenosine + L-methionine + A + H(+) [RHEA:49576]
Member: cyclic pyranopterin monophosphate synthase (EC 4.6.1.17). Genes: moaC (SAMN04487974_10833, A0A1G7X0Y1)
  (8S)-3',8-cyclo-7,8-dihydroguanosine 5'-triphosphate = cyclic pyranopterin phosphate + diphosphate [RHEA:49580]
Other members. Genes: SAMN04487974_102398 (A0A1G7TX51)
